Photosynthesis > photophosphorylation > photosystem II > assembly > HCF244-OHP assembly factor complex > scaffold component HCF244
Dioscorea dumetorum, MapMan bin assignment (PLAZA 5.0)

Identifier: 1.1.1.3.7.1
Parent bin: Photosynthesis > photophosphorylation > photosystem II > assembly > HCF244-OHP assembly factor complex

Genes assigned to this bin (1):
- DDU689G0516
